A KEGG organism pathway
Organism: Gaopeijia maritima (Prokaryotes > Bacteria > Gemmatimonadota > Gaopeijia)
The steps and any description are KEGG's general ones. This genome's genes are matched to them by orthology.
Only part of this genome's gene assignments is listed here.

## Interactions and regulation (reference wiring, genes placed by orthology)
  Key: -> activation, -| inhibition, => induced expression, =| repressed expression, --- binding, -+- dissociation, ..> indirect effect, -/- lost interaction, ... state change.
  D-Mannose is linked to V3331_06460 [manZ] (relation type not given)
  V3331_06460 [manZ] is linked to D-Mannose 6-phosphate (relation type not given)

## Genes
  V3331_06415: PTS sugar transporter subunit IIA [K02768; EC 2.7.1.202]
  V3331_06460: PTS system mannose/fructose/sorbose family transporter subunit IID [K02796]
  ptsP (V3331_06450): phosphoenolpyruvate-protein phosphotransferase (PTS system enzyme I) [K08483; EC 2.7.3.9]

This pathway is Phosphotransferase system (PTS) - Gaopeijia maritima.
KEGG pathway gmt02060
Class: Environmental Information Processing > Membrane transport

The phosphoenolpyruvate (PEP)-dependent phosphotransferase system (PTS) is a major mechanism used by bacteria for uptake of carbohydrates, particularly hexoses, hexitols, and disaccharides, where the source of energy is from PEP. The PTS consists of two general components, enzyme I (EI) and histidine phosphocarrier protein (HPr), and of membrane-bound sugar specific permeases (enzymes II). Each enzyme II (EII) complex consists of one or two hydrophobic integral membrane domains (domains C and D) and two hydrophilic domains (domains A and B). EII complexes may exist as distinct proteins or as a single multidomain protein. The PTS catalyzes the uptake of carbohydrates and their conversion into their respective phosphoesters during transport. There are four successive phosphoryl transfers in the PTS. Initial autophosphorylation of EI, using PEP as a substrate, is followed by transfer of the phosphoryl group from EI to HPr. EIIA catalyzes the self-phosphoryl transfer from HPr after which the phosphoryl group is transferred to histidine or cysteine residues of EIIB. The sugar is transported through the membrane-bound EIIC and is phosphorylated by the appropriate sugar-specific EIIB.
